Organism: Roseovarius litoreus. Proteins placed by automatic annotation (unreviewed entries).

Sub-pathway: UDP-alpha-D-glucuronate from UDP-alpha-D-glucose
Step 1 of 1: UDP-glucose 6-dehydrogenase (EC 1.1.1.22). Genes: SAMN05443432_101618 (A0A1M7AY90)
  UDP-alpha-D-glucose + 2 NAD(+) + H2O = UDP-alpha-D-glucuronate + 2 NADH + 3 H(+) [RHEA:23596]

Pathway: UDP-alpha-D-glucuronate biosynthesis (nucleotide-sugar biosynthesis) in Roseovarius litoreus.
